One subsystem of AGORA2 Thermoanaerobacter pseudethanolicus ATCC 33223, a genome-scale metabolic model of Thermoanaerobacter pseudethanolicus ATCC 33223, version 2.01: 44 reactions and 16 genes.

- AMP + ATP ⇌ 2 ADP in the cytosol. Adenylate Kinase (EC 2.7.4.3), encoded by TETH39_RS02000.
- AMP + triphosphate(5-) ⇌ ADP + Diphosphate in the cytosol. adenylate kinase (Inorganic triphosphate) (EC 2.7.4.3), encoded by TETH39_RS02000.
- ADPribose + H2O → AMP + 2 H+ + alpha-D-Ribose 5-phosphate in the cytosol. ADPribose Diphosphatase (EC 3.6.1.13), encoded by TETH39_RS05690.
- L-aspartate + GTP + IMP → N6-(1,2-Dicarboxyethyl)-AMP + GDP + 2 H+ + phosphate in the cytosol. Adenylosuccinate Synthase (EC 6.3.4.4), encoded by TETH39_RS11450.
- H2O + adenosine 3,5-bismonophosphate(4-) → AMP + phosphate in the cytosol. 3, 5-Bisphosphate Nucleotidase (EC 3.1.3.7, 3.1.3.97), no gene assigned.
- ATP + Cytidine → ADP + CMP + H+ in the cytosol. ATPcytidine 5-Phosphotransferase (EC 2.7.1.213, 2.7.1.48), encoded by TETH39_RS03655.
- Cytidine + GTP → CMP + GDP + H+ in the cytosol. cytidine kinase (GTP) (EC 2.7.1.213, 2.7.1.48), encoded by TETH39_RS03655.
- ATP + CMP ⇌ ADP + CDP in the cytosol. Cytidylate Kinase (CMP) (EC 2.7.4.14, 2.7.4.25), encoded by TETH39_RS05945.
- ATP + CDP ⇌ ADP + CTP in the cytosol. Nucleoside-Diphosphate Kinase (ATP:CDP) (EC 2.7.4.6), encoded by TETH39_RS07880.
- CTP + Reduced thioredoxin → dCTP + H2O + Oxidized thioredoxin in the cytosol. ribonucleoside-triphosphate reductase (CTP) (EC 1.17.4.2), encoded by TETH39_RS08220 or TETH39_RS03350.
- ATP + dCDP ⇌ ADP + dCTP in the cytosol. Nucleoside-Diphosphate Kinase (ATP:dCDP) (EC 2.7.4.6), encoded by TETH39_RS07880.
- ATP + dCMP ⇌ ADP + dCDP in the cytosol. Cytidylate Kinase (dCMP) (EC 2.7.4.13, 2.7.4.14, 2.7.4.25), encoded by TETH39_RS05945.
- ATP + dGMP ⇌ ADP + dGDP in the cytosol. Deoxyguanylate Kinase (dGMP:ATP) (EC 2.7.4.12, 2.7.4.13, 2.7.4.8), encoded by TETH39_RS06730.
- ATP + dGDP ⇌ ADP + dGTP in the cytosol. Nucleoside-Diphosphate Kinase (ATP:dGDP) (EC 2.7.4.6), encoded by TETH39_RS07880.
- ATP + Deoxyuridine → ADP + dUMP + H+ in the cytosol. Deoxyuridine Kinase (ATP:Deoxyuridine) (EC 2.7.1.145, 2.7.1.21), encoded by TETH39_RS10735.
- dUMP + 5,10-Methylenetetrahydrofolate → 7,8-Dihydrofolate + dTMP in the cytosol. Thymidylate Synthase (EC 2.1.1.45), no gene assigned.
- ATP + dTMP → ADP + dTDP in the cytosol. DTMP Kinase (EC 2.7.4.12, 2.7.4.13, 2.7.4.9), encoded by TETH39_RS10920.
- ATP + dTDP ⇌ ADP + dTTP in the cytosol. Nucleoside-Diphosphate Kinase (ATP:dTDP) (EC 2.7.4.6), encoded by TETH39_RS07880.
- Deoxyuridine + phosphate ⇌ 2-Deoxy-D-ribose 1-phosphate + uracil in the cytosol. Deoxyuridine Phosphorylase (EC 2.4.2.1, 2.4.2.2, 2.4.2.3, 2.4.2.4), encoded by TETH39_RS03800 or TETH39_RS09325.
- H2O + IMP + NAD+ → H+ + NADH + Xanthosine 5-phosphate in the cytosol. IMP Dehydrogenase (EC 1.1.1.205), encoded by TETH39_RS08765.
- ATP + L-glutamine + H2O + Xanthosine 5-phosphate → AMP + L-glutamate + GMP + 2 H+ + Diphosphate in the cytosol. GMP Synthase (EC 6.3.5.2), no gene assigned.
- ATP + GMP ⇌ ADP + GDP in the cytosol. Guanylate Kinase (GMP:ATP) (EC 2.7.4.8), encoded by TETH39_RS06730.
- dATP + GMP ⇌ dADP + GDP in the cytosol. guanylate kinase (GMPdATP) (EC 2.7.4.8), encoded by TETH39_RS06730.
- ATP + dADP ⇌ ADP + dATP in the cytosol. Nucleoside-Diphosphate Kinase (ATP:dADP) (EC 2.7.4.6), encoded by TETH39_RS07880.
- ATP + dAMP(2-) ⇌ ADP + dADP in the cytosol. ATP:AMP Phosphotransferase Ec:2.7.4.11, encoded by TETH39_RS02000.
- GMP + H2O → Guanosine + phosphate in the cytosol. 5-Nucleotidase (GMP) (EC 3.1.3.5), encoded by TETH39_RS09875.
- H2O + Xanthosine 5-phosphate → phosphate + xanthosine in the cytosol. 5-Nucleotidase (XMP) (EC 3.1.3.5), encoded by TETH39_RS09875.
- phosphate + xanthosine ⇌ alpha-D-Ribose 1-phosphate + Xanthine in the cytosol. Purine-Nucleoside Phosphorylase (Xanthosine) (EC 2.4.2.-, 2.4.2.1), encoded by TETH39_RS03800.
- Adenosine + phosphate ⇌ Adenine + alpha-D-Ribose 1-phosphate in the cytosol. Purine-Nucleoside Phosphorylase (Adenosine) (EC 2.4.2.1), encoded by TETH39_RS03800.
- ATP + GDP ⇌ ADP + GTP in the cytosol. Nucleoside-Diphosphate Kinase (ATP:GDP) (EC 2.7.4.6), encoded by TETH39_RS07880.
- ATP + UDP ⇌ ADP + UTP in the cytosol. Nucleoside-Diphosphate Kinase (ATP:UDP) (EC 2.7.4.6), encoded by TETH39_RS07880.
- ATP + Ammonium + UTP → ADP + CTP + 2 H+ + phosphate in the cytosol. CTP Synthase (NH3) (EC 6.3.4.2), encoded by TETH39_RS00750.
- Cytidine + UTP → CMP + H+ + UDP in the cytosol. UTPcytidine 5-phosphotransferase (EC 2.7.1.48), encoded by TETH39_RS03655.
- Reduced thioredoxin + UTP → dUTP + H2O + Oxidized thioredoxin in the cytosol. ribonucleoside-triphosphate reductase (UTP) (EC 1.17.4.2), encoded by TETH39_RS03350 or TETH39_RS08220.
- ATP + dUDP ⇌ ADP + dUTP in the cytosol. Nucleoside-Diphosphate Kinase (ATP:dUDP) (EC 2.7.4.6), encoded by TETH39_RS07880.
- dAMP(2-) + H2O → 2-deoxyadenosine + phosphate in the cytosol. 5-Nucleotidase (dAMP) (EC 3.1.3.5, 3.1.3.89), encoded by TETH39_RS09875.
- AMP + H2O → Adenosine + phosphate in the cytosol. 5-Nucleotidase (AMP) (EC 3.1.3.5), encoded by TETH39_RS09875.
- dGMP + H2O → Deoxyguanosine + phosphate in the cytosol. 5-Nucleotidase (dGMP) (EC 3.1.3.5, 3.1.3.89), encoded by TETH39_RS09875.
- ATP + Reduced thioredoxin → dATP + H2O + Oxidized thioredoxin in the cytosol. ribonucleoside-triphosphate reductase (ATP) (EC 1.17.4.2), encoded by TETH39_RS03350 or TETH39_RS08220.
- GTP + Reduced thioredoxin → dGTP + H2O + Oxidized thioredoxin in the cytosol. ribonucleoside-triphosphate reductase (GTP) (EC 1.17.4.2), encoded by TETH39_RS03350 or TETH39_RS08220.
- ATP + Thymidine → ADP + dTMP + H+ in the cytosol. Thymidine Kinase (ATP:Thymidine) (EC 2.7.1.145, 2.7.1.21), encoded by TETH39_RS10735.
- ATP + UMP → ADP + UDP in the cytosol. uridylate kinase (UMP) (EC 2.7.4.22), no gene assigned.
- Cytidine + ITP(3-) → CMP + H+ + IDP(3-) in the cytosol. ITPcytidine 5-phosphotransferase (EC 2.7.4.14), encoded by TETH39_RS05945.
- ATP + IDP(3-) ⇌ ADP + ITP(3-) in the cytosol. Nucleoside-Diphosphate Kinase (ATP:IDP) (EC 2.7.4.6), encoded by TETH39_RS07880.

Genes: TETH39_RS02000, TETH39_RS05690, TETH39_RS11450, TETH39_RS00750, TETH39_RS03655, TETH39_RS05945, TETH39_RS06730, TETH39_RS10920, TETH39_RS10735, TETH39_RS03800, TETH39_RS09325, TETH39_RS08765, TETH39_RS07880, TETH39_RS09875, TETH39_RS03350, TETH39_RS08220

Subsystem: Nucleotide interconversion